Ephx1
Organism: Mus musculus (translated from human by orthology)
Identifier: Q9D379
Protein name: Epoxide hydrolase 1

Regulation collected from pathway and interaction resources:
- Foxa2 (Hepatocyte nuclear factor 3-beta) acts on Ephx1 [SPIKE; PMID 15465926]
- Signalling regulators without a cited paper, each activates Ephx1: Gata4 [Wang]
- Cebpa (CCAAT/enhancer-binding protein alpha) induces transcription of Ephx1 [ExTRI, GEREDB, NTNU.Curated, PAZAR, DoRothEA confidence D; PMID 15150264]
- Hnf4a (Hepatocyte nuclear factor 4-alpha) induces transcription of Ephx1 [ExTRI, IntAct, PAZAR, DoRothEA confidence A; PMID 23714182]
- Myc (Myc proto-oncogene protein) induces transcription of Ephx1 [DoRothEA-A, HTRI, HTRIdb, RegNetwork, TRED, DoRothEA confidence A; PMID 12695333]
- Parp1 regulates transcription of Ephx1 [ORegAnno; PMID 25992604]
- Sp1 induces transcription of Ephx1 [ExTRI, ORegAnno, DoRothEA confidence D; PMID 24315822]
- Sp3 (Transcription factor Sp3) induces transcription of Ephx1 [ExTRI, ORegAnno, DoRothEA confidence D; PMID 24315822]